One subsystem of EMBL GEMs Desulfobulbus japonicus DSM 18378, a genome-scale metabolic model of Desulfobulbus japonicus DSM 18378: 13 reactions and 8 genes.
The model file names no subsystems; reactions are grouped by the subsystem or pathway that their identifiers have in BiGG, VMH, KEGG or MetaCyc, so a group may be only a fragment of its pathway.

- S-Adenosyl-L-homocysteine + H2O <-> Adenosine + L-Homocysteine in the cytosol. Adenosylhomocysteinase (EC 3.3.1.1), encoded by WP_028582578.1.
- 5-Methyltetrahydrofolate + L-Homocysteine -> H+ + L-Methionine + 5,6,7,8-Tetrahydrofolate in the cytosol. Methionine synthase (EC 2.1.1.13), encoded by WP_028581106.1.
- ATP + H2O + L-Methionine -> S-Adenosyl-L-methionine + Phosphate + Diphosphate in the cytosol. Methionine adenosyltransferase (EC 2.5.1.6), encoded by WP_028582577.1.
- Hydrogen peroxide + L-Methionine -> H2O + L-Methionine Sulfoxide in the cytosol. Methionine oxidation (spontaneous), spontaneous (no gene).
- L-Methionine Sulfoxide + Reduced thioredoxin -> H2O + L-Methionine + Oxidized thioredoxin in the cytosol. L-methionine-S-oxide reductase (EC 1.8.4.14), encoded by WP_028579131.1.
- Hydrogen peroxide + L-Methionine -> H2O + L-methionine-R-sulfoxide in the cytosol. Methionine oxidation 2 (spontaneous), spontaneous (no gene).
- L-methionine-R-sulfoxide + Reduced thioredoxin -> H2O + L-Methionine + Oxidized thioredoxin in the cytosol. L-methionine-R-sulfoxide reductase (EC 1.8.4.14), encoded by WP_028579131.1.
- Acetyl-CoA + L-Homoserine <-> Coenzyme A + O Acetyl L homoserine in the cytosol. Homoserine O trans acetylase (EC 2.3.1.31), encoded by WP_028580457.1 or WP_028580674.1 or WP_028580711.1 or (WP_028580457.1 and WP_035274247.1).
- Hydrogen sulfide + O Acetyl L homoserine -> Acetate + H+ + L-Homocysteine in the cytosol. O acetylhomoserine  thiol  lyase (EC 2.5.1.49), encoded by WP_028580711.1.
- L-Homoserine + Succinyl-CoA -> Coenzyme A + O-Succinyl-L-homoserine in the cytosol. Homoserine O-succinyltransferase (EC 2.3.1.46), no gene assigned.
- L-Cysteine + O-Succinyl-L-homoserine -> L-Cystathionine + H+ + Succinate in the cytosol. O-succinylhomoserine lyase (L-cysteine) (EC 2.5.1.48), encoded by WP_028580711.1.
- L-Cystathionine + H2O -> L-Homocysteine + Ammonium + Pyruvate in the cytosol. Cystathionine b-lyase (EC 4.4.1.8), encoded by WP_028580711.1.
- Hydrogen sulfide + O-Succinyl-L-homoserine -> H+ + L-Homocysteine + Succinate in the cytosol. O-succinylhomoserine lyase (H2S) (EC 2.5.1.48), encoded by WP_028580711.1.

Genes: WP_028582578.1, WP_028580711.1, WP_028580457.1, WP_028580674.1, WP_035274247.1, WP_028582577.1, WP_028581106.1, WP_028579131.1

Subsystem: Methionine Metabolism